Organism: Chenopodium quinoa
Source: MapMan bin assignment (PLAZA 5.0)

Genes assigned to this bin (2):
- LOC110687894 (elongator complex protein 3-like)
- LOC110726816 (elongator complex protein 3)

MapMan bin: RNA biosynthesis > RNA polymerase II-dependent transcription > transcription elongation > ELONGATOR transcription elongation complex > component ELP3
Identifier: 15.3.5.2.3
Parent bin: RNA biosynthesis > RNA polymerase II-dependent transcription > transcription elongation > ELONGATOR transcription elongation complex
